One subsystem of AGORA2 Enterococcus cecorum DSM 20682, a genome-scale metabolic model of Enterococcus cecorum DSM 20682, version 2.01: 487 reactions and 139 genes (part 3 of 3).

319. transport of D-Glucuronate O-Desmethylepigalantamine Glucuronide
   O-Desmethylepigalantamine Glucuronide [extracellular space] → O-Desmethylepigalantamine Glucuronide [cytosol]
   Genes: 1121864.4.445_58.peg

320. beta-glucuronidase reaction product export O-Desmethylepigalantamine
   O-Desmethylepigalantamine [cytosol] → O-Desmethylepigalantamine [extracellular space]

321. transport of D-Glucuronate O-Desmethylgalantamine Glucuronide
   O-Desmethylgalantamine Glucuronide [extracellular space] → O-Desmethylgalantamine Glucuronide [cytosol]
   Genes: 1121864.4.445_58.peg

322. beta-glucuronidase reaction product export O-Desmethylgalantamine
   O-Desmethylgalantamine [cytosol] → O-Desmethylgalantamine [extracellular space]

323. transport of D-Glucuronate Etravarine Monohydroxylated Glucuronide (M7)
   Etravarine Monohydroxylated Glucuronide (M7) [extracellular space] → Etravarine Monohydroxylated Glucuronide (M7) [cytosol]
   Genes: 1121864.4.445_58.peg

324. beta-glucuronidase reaction product export Etravarine Monohydroxylated (M1  M2  M3)
   Etravarine Monohydroxylated (M1, M2, M3) [cytosol] → Etravarine Monohydroxylated (M1, M2, M3) [extracellular space]

325. transport of D-Glucuronate Phenobarbital O-Glucuronide
   Phenobarbital O-Glucuronide [extracellular space] → Phenobarbital O-Glucuronide [cytosol]
   Genes: 1121864.4.445_58.peg

326. beta-glucuronidase reaction product export P-Hydroxyphenobarbital
   P-Hydroxyphenobarbital [cytosol] → P-Hydroxyphenobarbital [extracellular space]

327. Lead (Pb+2) ABC transporter
   ATP [cytosol] + Water [cytosol] + Lead [cytosol] → ADP [cytosol] + proton [cytosol] + Lead [extracellular space] + hydrogenphosphate [cytosol]
   Genes: g.29600.CDS.1789 or g.29600.CDS.2082 or g.29600.CDS.66

328. L-phenylalanine reversible transport via proton symport
   proton [extracellular space] + L-phenylalanine [extracellular space] ⇌ proton [cytosol] + L-phenylalanine [cytosol]

329. transport of D-Glucuronate 3-(3-hydroxyphenyl)propionate glucuronide
   3-(3-Hydroxyphenyl)Propionate Glucuronide [extracellular space] → 3-(3-Hydroxyphenyl)Propionate Glucuronide [cytosol]
   Genes: 1121864.4.445_58.peg

330. beta-glucuronidase reaction product export 3-(3-hydroxyphenyl)propionate
   p-hydroxyphenylpropionic acid [cytosol] → p-hydroxyphenylpropionic acid [extracellular space]

331. transport of D-Glucuronate Phenacetin Glucuronide
   Phenacetin Glucuronide [extracellular space] → Phenacetin Glucuronide [cytosol]
   Genes: 1121864.4.445_58.peg

332. phosphate transport via ABC system, EC 3.6.3.27
   ATP [cytosol] + Water [cytosol] + hydrogenphosphate [extracellular space] → ADP [cytosol] + proton [cytosol] + 2 hydrogenphosphate [cytosol]
   Genes: g.29600.CDS.1825 and (g.29600.CDS.1529 or g.29600.CDS.1997) and g.29600.CDS.1668 and (g.29600.CDS.1836 or g.29600.CDS.1059)

333. Transport of Orthophosphate, EC 3.2.1.18
   proton [extracellular space] + hydrogenphosphate [extracellular space] ⇌ proton [cytosol] + hydrogenphosphate [cytosol]
   Genes: g.29600.CDS.2116

334. Pantothenate transport via ECF transporter
   ATP [cytosol] + Water [cytosol] + (R)-Pantothenate [extracellular space] → ADP [cytosol] + proton [cytosol] + hydrogenphosphate [cytosol] + (R)-Pantothenate [cytosol]
   Genes: 1121864.4.1622.peg

335. Diphosphate export via proton symport
   proton [cytosol] + Diphosphate [cytosol] → proton [extracellular space] + Diphosphate [extracellular space]
   Genes: g.29600.CDS.2116

336. transport of D-Glucuronate Probenecid Acyl Beta-D-Glucuronide
   Probenecid Acyl Beta-D-Glucuronide [extracellular space] → Probenecid Acyl Beta-D-Glucuronide [cytosol]
   Genes: 1121864.4.445_58.peg

337. beta-glucuronidase reaction product export Probenecid
   Probenecid [cytosol] → Probenecid [extracellular space]

338. transport of D-Glucuronate Prontosil Glucuronide
   Prontosil Glucuronide [extracellular space] → Prontosil Glucuronide [cytosol]
   Genes: 1121864.4.445_58.peg

339. beta-glucuronidase reaction product export Prontosil
   Prontosil [cytosol] → Prontosil [extracellular space]

340. transport of D-Glucuronate Propranolol Glucuronide
   Propranolol Glucuronide [extracellular space] → Propranolol Glucuronide [cytosol]
   Genes: 1121864.4.445_58.peg

341. beta-glucuronidase reaction product export Propranolol
   Propranolol [cytosol] → Propranolol [extracellular space]

342. L-proline transport via ABC system
   ATP [cytosol] + Water [cytosol] + L-proline [extracellular space] → ADP [cytosol] + proton [cytosol] + hydrogenphosphate [cytosol] + L-proline [cytosol]
   Genes: g.29600.CDS.817 or g.29600.CDS.828

343. transport of D-Glucuronate Paroxetine Mii Glucuronide
   Paroxetine Mii Glucuronide [extracellular space] → Paroxetine Mii Glucuronide [cytosol]
   Genes: 1121864.4.445_58.peg

344. beta-glucuronidase reaction product export Paroxetine Mii
   Paroxetine Mii [cytosol] → Paroxetine Mii [extracellular space]

345. transport of D-Glucuronate Paroxetine Mi Glucuronide
   Paroxetine Mi Glucuronide [extracellular space] → Paroxetine Mi Glucuronide [cytosol]
   Genes: 1121864.4.445_58.peg

346. beta-glucuronidase reaction product export Paroxetine Mi
   Paroxetine Mi [cytosol] → Paroxetine Mi [extracellular space]

347. Putrescine-ABC transport, EC 3.6.3.31
   ATP [cytosol] + Water [cytosol] + Putrescine [extracellular space] → ADP [cytosol] + proton [cytosol] + hydrogenphosphate [cytosol] + Putrescine [cytosol]
   Genes: g.29600.CDS.1546 and unknown genes and g.29600.CDS.1694 and g.29600.CDS.1593 and g.29600.CDS.1446

348. transport of D-Glucuronate pitavastatin-glucuronide
   pitavastatin-glucuronide [extracellular space] → pitavastatin-glucuronide [cytosol]
   Genes: 1121864.4.445_58.peg

349. beta-glucuronidase reaction product export pitavastatin
   pitavastatin [cytosol] → pitavastatin [extracellular space]

350. transport of D-Glucuronate pravastatin glucuronide
   pravastatin glucuronide [extracellular space] → pravastatin glucuronide [cytosol]
   Genes: 1121864.4.445_58.peg

351. beta-glucuronidase reaction product export pravastatin
   pravastatin [cytosol] → pravastatin [extracellular space]

352. Pyridoxamine transport via ECF transporter
   ATP [cytosol] + Water [cytosol] + Pyridoxamine [extracellular space] → ADP [cytosol] + proton [cytosol] + hydrogenphosphate [cytosol] + Pyridoxamine [cytosol]

353. Pyridoxine transport via ECF transporter
   ATP [cytosol] + Water [cytosol] + Pyridoxine [extracellular space] → ADP [cytosol] + proton [cytosol] + hydrogenphosphate [cytosol] + Pyridoxine [cytosol]
   Genes: 1121864.4.138_18.peg

354. Pyridoxal transport via ECF transporter
   ATP [cytosol] + Water [cytosol] + Pyridoxal [extracellular space] → ADP [cytosol] + proton [cytosol] + hydrogenphosphate [cytosol] + Pyridoxal [cytosol]

355. Ubiquinone-8 uptake via ABC transporter
   ATP [cytosol] + Water [cytosol] + Ubiquinone-8 [extracellular space] → ADP [cytosol] + proton [cytosol] + hydrogenphosphate [cytosol] + Ubiquinone-8 [cytosol]

356. transport of D-Glucuronate Lactam N-Glucuronide Of R406
   Lactam N-Glucuronide Of R406 [extracellular space] → Lactam N-Glucuronide Of R406 [cytosol]
   Genes: 1121864.4.445_58.peg

357. beta-glucuronidase reaction product export R406
   R406 [cytosol] → R406 [extracellular space]

358. transport of D-Glucuronate Glucuronide R529
   Glucuronide R529 [extracellular space] → Glucuronide R529 [cytosol]
   Genes: 1121864.4.445_58.peg

359. beta-glucuronidase reaction product export R529
   R529 [cytosol] → R529 [extracellular space]

360. raffinose transport via ABC system (import)
   ATP [cytosol] + Water [cytosol] + Raffinose [extracellular space] → ADP [cytosol] + proton [cytosol] + hydrogenphosphate [cytosol] + Raffinose [cytosol]

361. Transport of regorafenib-glucuronide
   regorafenib-N-ß-glucuronide [extracellular space] → regorafenib-N-ß-glucuronide [cytosol]
   Genes: 1121864.4.445_58.peg

362. beta-glucuronidase reaction product export regorafenib
   Regorafenib [cytosol] → Regorafenib [extracellular space]

363. transport of D-Glucuronate Repaglinide Acyl-Beta-D-Glucuronide
   Repaglinide Acyl-Beta-D-Glucuronide [extracellular space] → Repaglinide Acyl-Beta-D-Glucuronide [cytosol]
   Genes: 1121864.4.445_58.peg

364. beta-glucuronidase reaction product export Repaglinide
   Repaglinide [cytosol] → Repaglinide [extracellular space]

365. riboflavin transport in via proton symport reversible
   proton [extracellular space] + Riboflavin [extracellular space] ⇌ proton [cytosol] + Riboflavin [cytosol]
   Genes: g.29600.CDS.2294

366. Riboflavin Transport (ATP Dependent)
   ATP [cytosol] + Water [cytosol] + Riboflavin [extracellular space] → ADP [cytosol] + proton [cytosol] + hydrogenphosphate [cytosol] + Riboflavin [cytosol]
   Genes: 1121864.4.2323.peg

367. transport of D-Glucuronate SKF 104557 Carbamyl Glucuronide
   SKF 104557 Carbamyl Glucuronide [extracellular space] → SKF 104557 Carbamyl Glucuronide [cytosol]
   Genes: 1121864.4.445_58.peg

368. beta-glucuronidase reaction product export SKF 104557  (N-Despropyl Ropinirole)
   SKF 104557 (N-Despropyl Ropinirole) [cytosol] → SKF 104557 (N-Despropyl Ropinirole) [extracellular space]

369. transport of D-Glucuronate SKF 96990 Glucuronide
   SKF 96990 Glucuronide [extracellular space] → SKF 96990 Glucuronide [cytosol]
   Genes: 1121864.4.445_58.peg

370. beta-glucuronidase reaction product export SKF 96990
   SKF 96990 [cytosol] → SKF 96990 [extracellular space]

371. transport of D-Glucuronate SKF 89124 Glucuronide
   SKF 89124 Glucuronide [extracellular space] → SKF 89124 Glucuronide [cytosol]
   Genes: 1121864.4.445_58.peg

372. beta-glucuronidase reaction product export Hydroxy Ropinirole
   Hydroxy Ropinirole [cytosol] → Hydroxy Ropinirole [extracellular space]

373. transport of D-Glucuronate rosuvastatin-glucuronide
   rosuvastatin-glucuronide [extracellular space] → rosuvastatin-glucuronide [cytosol]
   Genes: 1121864.4.445_58.peg

374. beta-glucuronidase reaction product export rosuvastatin
   rosuvastatin [cytosol] → rosuvastatin [extracellular space]

375. transport of D-Glucuronate R-6-Hydroxywarfarin Glucuronate
   R-6-Hydroxywarfarin Glucuronate [extracellular space] → R-6-Hydroxywarfarin Glucuronate [cytosol]
   Genes: 1121864.4.445_58.peg

376. beta-glucuronidase reaction product export R-6-Hydroxywarfarin
   R-6-Hydroxywarfarin [cytosol] → R-6-Hydroxywarfarin [extracellular space]

377. transport of D-Glucuronate R-7-Hydroxy Warfarin Glucuronate
   R-7-Hydroxy Warfarin Glucuronate [extracellular space] → R-7-Hydroxy Warfarin Glucuronate [cytosol]
   Genes: 1121864.4.445_58.peg

378. beta-glucuronidase reaction product export R-7-Hydroxywarfarin
   R-7-Hydroxywarfarin [cytosol] → R-7-Hydroxywarfarin [extracellular space]

379. transport of D-Glucuronate R-8-Hydroxywarfarin Glucuronate
   R-8-Hydroxywarfarin Glucuronate [extracellular space] → R-8-Hydroxywarfarin Glucuronate [cytosol]
   Genes: 1121864.4.445_58.peg

380. beta-glucuronidase reaction product export R-8-Hydroxywarfarin
   R-8-Hydroxywarfarin [cytosol] → R-8-Hydroxywarfarin [extracellular space]

381. salicin transport via PEP:Pyr PTS
   Phosphoenolpyruvate [cytosol] + Salicin [extracellular space] → Pyruvate [cytosol] + Salicin 6-phosphate [cytosol]
   Genes: g.29600.CDS.392 and g.29600.CDS.392 and g.29600.CDS.2290 and g.29600.CDS.392 and g.29600.CDS.2175

382. D sorbitol transport via PEPPyr PTS
   Phosphoenolpyruvate [cytosol] + D-glucitol [extracellular space] → Pyruvate [cytosol] + D-Sorbitol 6-phosphate [cytosol]
   Genes: g.29600.CDS.2175 and g.29600.CDS.2290 and unknown genes

383. beta-glucuronidase reaction product export Sb-611855 (Intermediate Of M3)
   Sb-611855 (Intermediate Of M3) [cytosol] → Sb-611855 (Intermediate Of M3) [extracellular space]

384. beta-glucuronidase reaction product export Sb_Y (Intermediate Of M4)
   Sb_Y (Intermediate Of M4) [cytosol] → Sb_Y (Intermediate Of M4) [extracellular space]

385. transport of D-Glucuronate SCH 488128
   SCH 488128 [extracellular space] → SCH 488128 [cytosol]
   Genes: 1121864.4.445_58.peg

386. transport of D-Glucuronate SCH 57871 Glucuronide
   SCH 57871 Glucuronide [extracellular space] → SCH 57871 Glucuronide [cytosol]
   Genes: 1121864.4.445_58.peg

387. beta-glucuronidase reaction product export SCH 57871
   SCH 57871 [cytosol] → SCH 57871 [extracellular space]

388. L-serine reversible transport via proton symport
   proton [extracellular space] + L-serine [extracellular space] ⇌ proton [cytosol] + L-serine [cytosol]
   Genes: g.29600.CDS.510

389. transport of D-Glucuronate Nw 1689 Acyl Glucuronide
   Nw 1689 Acyl Glucuronide [extracellular space] → Nw 1689 Acyl Glucuronide [cytosol]
   Genes: 1121864.4.445_58.peg

390. beta-glucuronidase reaction product export Nw 1689 (N-Dealkylated Safinamide)
   Nw 1689 (N-Dealkylated Safinamide) [cytosol] → Nw 1689 (N-Dealkylated Safinamide) [extracellular space]

391. transport of D-Glucuronate Sulfathiazole Glucuronide
   Sulfathiazole Glucuronide [extracellular space] → Sulfathiazole Glucuronide [cytosol]
   Genes: 1121864.4.445_58.peg

392. beta-glucuronidase reaction product export Sulfathiazole
   Sulfathiazole [cytosol] → Sulfathiazole [extracellular space]

393. Siroheme transport via ABC system
   ATP [cytosol] + Water [cytosol] + Siroheme [extracellular space] → ADP [cytosol] + proton [cytosol] + hydrogenphosphate [cytosol] + Siroheme [cytosol]

394. transport of D-Glucuronate simvastatin-acyl-glucuronide
   simvastatin-acyl-glucuronide [extracellular space] → simvastatin-acyl-glucuronide [cytosol]
   Genes: 1121864.4.445_58.peg

395. transport of D-Glucuronate 2-Sulfamoylacetylphenol Glucuronide
   2-Sulfamoylacetylphenol Glucuronide [extracellular space] → 2-Sulfamoylacetylphenol Glucuronide [cytosol]
   Genes: 1121864.4.445_58.peg

396. beta-glucuronidase reaction product export 2-Sulfamoylacetylphenol
   2-Sulfamoylacetylphenol [cytosol] → 2-Sulfamoylacetylphenol [extracellular space]

397. beta-glucuronidase reaction product export simvastatin dihydroxy acid form
   simvastatin dihydroxy acid form [cytosol] → simvastatin dihydroxy acid form [extracellular space]

398. transport of D-Glucuronate SN38 glucuronide
   SN38 glucuronide [extracellular space] → SN38 glucuronide [cytosol]
   Genes: 1121864.4.445_58.peg

399. beta-glucuronidase reaction product export SN-38 (active metabolite of irinotecan)
   SN-38 [cytosol] → SN-38 [extracellular space]

400. sulfate transport in via proton symport
   proton [extracellular space] + sulfate [extracellular space] ⇌ proton [cytosol] + sulfate [cytosol]

401. spermidine transport via ABC system, EC 3.6.3.31
   ATP [cytosol] + Water [cytosol] + Spermidine [extracellular space] → ADP [cytosol] + proton [cytosol] + hydrogenphosphate [cytosol] + Spermidine [cytosol]
   Genes: unknown gene and g.29600.CDS.1593 and g.29600.CDS.1694 and g.29600.CDS.1446 and g.29600.CDS.1546 and unknown genes

402. transport of D-Glucuronate Sulfinpyrazone Glucuronide
   Sulfinpyrazone Glucuronide [extracellular space] → Sulfinpyrazone Glucuronide [cytosol]
   Genes: 1121864.4.445_58.peg

403. transport of D-Glucuronate Sulfinpyrazone Sulfone Glucuronide
   Sulfinpyrazone Sulfone Glucuronide [extracellular space] → Sulfinpyrazone Sulfone Glucuronide [cytosol]
   Genes: 1121864.4.445_58.peg

404. beta-glucuronidase reaction product export Sulfinpyrazone Sulfone
   Sulfinpyrazone Sulfone [cytosol] → Sulfinpyrazone Sulfone [extracellular space]

405. beta-glucuronidase reaction product export Sulfinpyrazone
   Sulfinpyrazone [cytosol] → Sulfinpyrazone [extracellular space]

406. Dopamine transport out via proton symport
   proton [cytosol] + Serotonin [cytosol] → proton [extracellular space] + Serotonin [extracellular space]

407. transport of D-Glucuronate Sitagliptin M3 (Ether Glucuronide Conjugate Of A Hydroxylated Derivative)
   Sitagliptin M3 (Ether Glucuronide Conjugate Of A Hydroxylated Derivative) [extracellular space] → Sitagliptin M3 (Ether Glucuronide Conjugate Of A Hydroxylated Derivative) [cytosol]
   Genes: 1121864.4.445_58.peg

408. transport of D-Glucuronate Sitagliptin M4 (N-Carbomyl Glucuronide Conjugate)
   Sitagliptin M4 (N-Carbomyl Glucuronide Conjugate) [extracellular space] → Sitagliptin M4 (N-Carbomyl Glucuronide Conjugate) [cytosol]
   Genes: 1121864.4.445_58.peg

409. beta-glucuronidase reaction product export Sitagliptin
   Sitagliptin [cytosol] → Sitagliptin [extracellular space]

410. stachyose transport via ABC system (import)
   ATP [cytosol] + Water [cytosol] + Stachyose [extracellular space] → ADP [cytosol] + proton [cytosol] + hydrogenphosphate [cytosol] + Stachyose [cytosol]

411. succinate transport via proton symport
   proton [extracellular space] + Succinate [extracellular space] ⇌ proton [cytosol] + Succinate [cytosol]

412. sucrose transport via PEP:Pyr PTS, EC 2.7.1.69
   Phosphoenolpyruvate [cytosol] + Sucrose [extracellular space] → Pyruvate [cytosol] + Sucrose 6-phosphate [cytosol]
   Genes: g.29600.CDS.2175 and (g.29600.CDS.1232 or g.29600.CDS.672 or g.29600.CDS.2204) and g.29600.CDS.2290 and (g.29600.CDS.2204 or g.29600.CDS.1232 or g.29600.CDS.672)

413. transport of D-Glucuronate S-4-Hydroxywarfarin Glucuronate
   S-4-Hydroxywarfarin Glucuronate [extracellular space] → S-4-Hydroxywarfarin Glucuronate [cytosol]
   Genes: 1121864.4.445_58.peg

414. beta-glucuronidase reaction product export S-4-Hydroxywarfarin
   S-4-Hydroxywarfarin [cytosol] → S-4-Hydroxywarfarin [extracellular space]

415. transport of D-Glucuronate S-6-Hydroxywarfarin Glucuronate
   S-6-Hydroxywarfarin Glucuronate [extracellular space] → S-6-Hydroxywarfarin Glucuronate [cytosol]
   Genes: 1121864.4.445_58.peg

416. beta-glucuronidase reaction product export S-6-Hydroxywarfarin
   S-6-Hydroxywarfarin [cytosol] → S-6-Hydroxywarfarin [extracellular space]

417. transport of D-Glucuronate N-(2-Methyl-3-Chlorophenyl)-Anthranilic Acid
   N-(2-Methyl-3-Chlorophenyl)-Anthranilic Acid [extracellular space] → N-(2-Methyl-3-Chlorophenyl)-Anthranilic Acid [cytosol]
   Genes: 1121864.4.445_58.peg

418. transport of D-Glucuronate Troglitazone Glucuronide
   Troglitazone Glucuronide [extracellular space] → Troglitazone Glucuronide [cytosol]
   Genes: 1121864.4.445_58.peg

419. beta-glucuronidase reaction product export Troglitazone
   Troglitazone [cytosol] → Troglitazone [extracellular space]

420. Thymidine Transport in via Proton Symport Reversible
   proton [extracellular space] + Thymidine [extracellular space] ⇌ proton [cytosol] + Thymidine [cytosol]
   Genes: g.29600.CDS.129

421. thiamine transport via ABC system
   ATP [cytosol] + Water [cytosol] + Thiamin [extracellular space] → ADP [cytosol] + proton [cytosol] + hydrogenphosphate [cytosol] + Thiamin [cytosol]
   Genes: 1121864.4.197.peg

422. beta-glucuronidase reaction product export thiomethyl-sulphoxide-conjugate-acetaminophen
   thiomethyl-sulphoxide-conjugate-acetaminophen [cytosol] → thiomethyl-sulphoxide-conjugate-acetaminophen [extracellular space]

423. beta-glucuronidase reaction product export Tolfenamic Acid 1A
   Tolfenamic Acid 1A [cytosol] → Tolfenamic Acid 1A [extracellular space]

424. beta-glucuronidase reaction product export Tolfenamic Acid 1B
   Tolfenamic Acid 1B [cytosol] → Tolfenamic Acid 1B [extracellular space]

425. beta-glucuronidase reaction product export Tolfenamic Acid 1X
   Tolfenamic Acid 1X [cytosol] → Tolfenamic Acid 1X [extracellular space]

426. beta-glucuronidase reaction product export Tolfenamic Acid 2A
   Tolfenamic Acid 2A [cytosol] → Tolfenamic Acid 2A [extracellular space]

427. beta-glucuronidase reaction product export Tolfenamic Acid 2
   Tolfenamic Acid 2 [cytosol] → Tolfenamic Acid 2 [extracellular space]

428. beta-glucuronidase reaction product export Tolfenamic Acid 3
   Tolfenamic Acid 3 [cytosol] → Tolfenamic Acid 3 [extracellular space]

429. beta-glucuronidase reaction product export Tolfenamic Acid 4
   Tolfenamic Acid 4 [cytosol] → Tolfenamic Acid 4 [extracellular space]

430. transport of D-Glucuronate N-(2-Hydroxymethyl-3-Chlorophenyl)-Anthranilic Acid
   N-(2-Hydroxymethyl-3-Chlorophenyl)-Anthranilic Acid [extracellular space] → N-(2-Hydroxymethyl-3-Chlorophenyl)-Anthranilic Acid [cytosol]
   Genes: 1121864.4.445_58.peg

431. transport of D-Glucuronate N-(2-Hydroxymethyl-3-Chloro-4-Hydroxyphenyl)-Anthranilic Acid
   N-(2-Hydroxymethyl-3-Chloro-4-Hydroxyphenyl)-Anthranilic Acid [extracellular space] → N-(2-Hydroxymethyl-3-Chloro-4-Hydroxyphenyl)-Anthranilic Acid [cytosol]
   Genes: 1121864.4.445_58.peg

432. transport of D-Glucuronate N-(2-Formyl-3-Chlorophenyl) Anthranilic Acid
   N-(2-Formyl-3-Chlorophenyl) Anthranilic Acid [extracellular space] → N-(2-Formyl-3-Chlorophenyl) Anthranilic Acid [cytosol]
   Genes: 1121864.4.445_58.peg

433. transport of D-Glucuronate Tolfenamic Acid M4A
   Tolfenamic Acid M4A [extracellular space] → Tolfenamic Acid M4A [cytosol]
   Genes: 1121864.4.445_58.peg

434. transport of D-Glucuronate N-(2-Methyl-3- Chloro-4-Hydroxyphenyl)-Anthranilic Acid
   N-(2-Methyl-3- Chloro-4-Hydroxyphenyl)-Anthranilic Acid [extracellular space] → N-(2-Methyl-3- Chloro-4-Hydroxyphenyl)-Anthranilic Acid [cytosol]
   Genes: 1121864.4.445_58.peg

435. transport of D-Glucuronate Tolfenamic Acid M5A
   Tolfenamic Acid M5A [extracellular space] → Tolfenamic Acid M5A [cytosol]
   Genes: 1121864.4.445_58.peg

436. transport of D-Glucuronate Tolfenamic Acid M5B
   Tolfenamic Acid M5B [extracellular space] → Tolfenamic Acid M5B [cytosol]
   Genes: 1121864.4.445_58.peg

437. transport of D-Glucuronate N-(2-Carboxy-3-Chlorophenyl)-Anthranilic Acid
   N-(2-Carboxy-3-Chlorophenyl)-Anthranilic Acid [extracellular space] → N-(2-Carboxy-3-Chlorophenyl)-Anthranilic Acid [cytosol]
   Genes: 1121864.4.445_58.peg

438. transport of D-Glucuronate N-(2-Methyl-3-Chloro-4-Metoxyphenyl)-Anthranilic Acid
   N-(2-Methyl-3-Chloro-4-Metoxyphenyl)-Anthranilic Acid [extracellular space] → N-(2-Methyl-3-Chloro-4-Metoxyphenyl)-Anthranilic Acid [cytosol]
   Genes: 1121864.4.445_58.peg

439. beta-glucuronidase reaction product export Tolfenamic Acid
   Tolfenamic Acid [cytosol] → Tolfenamic Acid [extracellular space]

440. transport of D-Glucuronate Telmisartan Glucuronide
   Telmisartan Glucuronide [extracellular space] → Telmisartan Glucuronide [cytosol]
   Genes: 1121864.4.445_58.peg

441. beta-glucuronidase reaction product export Telmisartan
   Telmisartan [cytosol] → Telmisartan [extracellular space]

442. beta-glucuronidase reaction product export thiomethyl-conjugate-acetaminophen
   thiomethyl-conjugate-acetaminophen [cytosol] → thiomethyl-conjugate-acetaminophen [extracellular space]

443. transport of D-Glucuronate Tolcapone N-Acetyl Amino Glucuronide
   Tolcapone N-Acetyl Amino Glucuronide [extracellular space] → Tolcapone N-Acetyl Amino Glucuronide [cytosol]
   Genes: 1121864.4.445_58.peg

444. beta-glucuronidase reaction product export Tolcapone N-Acetyl Amino Metabolite
   Tolcapone N-Acetyl Amino Metabolite [cytosol] → Tolcapone N-Acetyl Amino Metabolite [extracellular space]

445. transport of D-Glucuronate Tolcapone Amine Glucuronide
   Tolcapone Amine Glucuronide [extracellular space] → Tolcapone Amine Glucuronide [cytosol]
   Genes: 1121864.4.445_58.peg

446. beta-glucuronidase reaction product export Tolcapone Amine Derivative
   Tolcapone Amine Derivative [cytosol] → Tolcapone Amine Derivative [extracellular space]

447. transport of D-Glucuronate Tolcapone 3-Beta-D-Glucuronide
   Tolcapone 3-Beta-D-Glucuronide [extracellular space] → Tolcapone 3-Beta-D-Glucuronide [cytosol]
   Genes: 1121864.4.445_58.peg

448. beta-glucuronidase reaction product export Tolcapone?è
   Tolcapone [cytosol] → Tolcapone [extracellular space]

449. beta-glucuronidase reaction product export Tempol Hydroxylamine
   Tempol Hydroxylamine [cytosol] → Tempol Hydroxylamine [extracellular space]

450. transport of D-Glucuronate Tempol 1-O-Glucuronide And 4-O-Glucoside
   Tempol 1-O-Glucuronide And 4-O-Glucoside [extracellular space] → Tempol 1-O-Glucuronide And 4-O-Glucoside [cytosol]
   Genes: 1121864.4.445_58.peg

451. transport of D-Glucuronate Tempol 4-O-Glucuronide
   Tempol 4-O-Glucuronide [extracellular space] → Tempol 4-O-Glucuronide [cytosol]
   Genes: 1121864.4.445_58.peg

452. beta-glucuronidase reaction product export Tempol 4-O-Glucoside
   Tempol 4-O-Glucoside [cytosol] → Tempol 4-O-Glucoside [extracellular space]

453. trehalose transport via PEP:Pyr PTS, EC 2.7.1.69
   Phosphoenolpyruvate [cytosol] + Trehalose [extracellular space] → Pyruvate [cytosol] + alpha,alpha-Trehalose 6-phosphate [cytosol]
   Genes: g.29600.CDS.935 and g.29600.CDS.2290 and g.29600.CDS.935 and g.29600.CDS.2175

454. L-tryptophan reversible transport via proton symport
   proton [extracellular space] + L-tryptophan [extracellular space] ⇌ proton [cytosol] + L-tryptophan [cytosol]

455. Tryptamine transport out via proton symport
   proton [cytosol] + Tryptamine [cytosol] → proton [extracellular space] + Tryptamine [extracellular space]

456. transport of D-Glucuronate thiomethyl-sulphoxide-acetaminophen-glucuronide
   thiomethyl-sulphoxide-acetaminophen-glucuronide [extracellular space] → thiomethyl-sulphoxide-acetaminophen-glucuronide [cytosol]
   Genes: 1121864.4.445_58.peg

457. L-tyrosine reversible transport via proton symport
   proton [extracellular space] + L-tyrosine [extracellular space] ⇌ proton [cytosol] + L-tyrosine [cytosol]

458. uracil transport in via proton symport
   proton [extracellular space] + uracil [extracellular space] → proton [cytosol] + uracil [cytosol]
   Genes: g.29600.CDS.2003

459. Uridine Transport in via Proton Symport Reversible
   proton [extracellular space] + Uridine [extracellular space] ⇌ proton [cytosol] + Uridine [cytosol]
   Genes: g.29600.CDS.129

460. L-valine transport via ABC system
   ATP [cytosol] + Water [cytosol] + L-valine [extracellular space] → ADP [cytosol] + proton [cytosol] + hydrogenphosphate [cytosol] + L-valine [cytosol]
   Genes: 1121864.4.1685_22.peg or 1121864.4.1686_23.peg or 1121864.4.1687_26.peg or 1121864.4.1688_25.peg or 1121864.4.1689_24.peg

461. L-valine reversible transport via proton symport
   proton [extracellular space] + L-valine [extracellular space] ⇌ proton [cytosol] + L-valine [cytosol]
   Genes: g.29600.CDS.536 or g.29600.CDS.60

462. L-Valine Transport in via Sodium Symport
   Sodium [extracellular space] + L-valine [extracellular space] → Sodium [cytosol] + L-valine [cytosol]
   Genes: 1121864.4.749_27.peg or 1121864.4.759_27.peg

463. xanthine transport in via proton symport
   proton [extracellular space] + Xanthine [extracellular space] → proton [cytosol] + Xanthine [cytosol]
   Genes: 1121864.4.1957.peg

464. zinc transport via ABC system, EC 3.6.3.5
   ATP [cytosol] + Water [cytosol] + Zinc [extracellular space] → ADP [cytosol] + proton [cytosol] + hydrogenphosphate [cytosol] + Zinc [cytosol]
   Genes: g.29600.CDS.240 and g.29600.CDS.928 and g.29600.CDS.763

465. Transport of estriol-16-glucuronide
   16-Glucuronide-estriol [extracellular space] → 16-Glucuronide-estriol [cytosol]
   Genes: 1121864.4.445_58.peg

466. Major Facilitator(MFS) TCDB:2.A.1.14.6
   Chloride [extracellular space] ⇌ Chloride [cytosol]
   Genes: g.29600.CDS.2174 or g.29600.CDS.1458

467. Copper transport via ABC system, EC 3.6.3.4
   ATP [cytosol] + Cu2+ [extracellular space] + Water [cytosol] → ADP [cytosol] + Cu2+ [cytosol] + proton [cytosol] + hydrogenphosphate [cytosol]
   Genes: g.29600.CDS.1789 or g.29600.CDS.66 or g.29600.CDS.2082

468. Copper export via ATPase, EC 3.6.3, 3.6.3.4
   ATP [cytosol] + Cu2+ [cytosol] + Water [cytosol] → ADP [cytosol] + Cu2+ [extracellular space] + proton [cytosol] + hydrogenphosphate [cytosol]
   Genes: g.29600.CDS.1789 or g.29600.CDS.2082 or g.29600.CDS.66

469. Folate Transport by ABCa11
   ATP [cytosol] + Folate [cytosol] + Water [cytosol] → ADP [cytosol] + Folate [extracellular space] + proton [cytosol] + hydrogenphosphate [cytosol]
   Genes: 1121864.4.100_26.peg or 1121864.4.1355_25.peg or 1121864.4.98_27.peg or 1121864.4.99_27.peg

470. Folate Transport via Proton Symport
   Folate [extracellular space] + proton [extracellular space] ⇌ Folate [cytosol] + proton [cytosol]

471. transport of D-Glucuronate Hesperetin 3-O-Glucuronide (Aglycone Of Hesperidin)
   Hesperetin 3-O-Glucuronide (Aglycone Of Hesperidin) [extracellular space] → Hesperetin 3-O-Glucuronide (Aglycone Of Hesperidin) [cytosol]
   Genes: 1121864.4.445_58.peg

472. beta-glucuronidase reaction product export Hesperetin 3-O-Glucuronide (Aglycone Of Hesperidin)
   Hesperetin 3-O-Glucuronide (Aglycone Of Hesperidin) [cytosol] → Hesperetin 3-O-Glucuronide (Aglycone Of Hesperidin) [extracellular space]

473. transport of D-Glucuronate Hesperetin 7-O-Glucuronide (Aglycone Of Hesperidin)
   Hesperetin 7-O-Glucuronide (Aglycone Of Hesperidin) [extracellular space] → Hesperetin 7-O-Glucuronide (Aglycone Of Hesperidin) [cytosol]
   Genes: 1121864.4.445_58.peg

474. beta-glucuronidase reaction product export Hesperetin 7-O-Glucuronide (Aglycone Of Hesperidin)
   Hesperetin 7-O-Glucuronide (Aglycone Of Hesperidin) [cytosol] → Hesperetin 7-O-Glucuronide (Aglycone Of Hesperidin) [extracellular space]

475. potassium transport via uniport reversible (facilitated diffusion)
   potassium [extracellular space] ⇌ potassium [cytosol]

476. potassium proton antiporter irreversible
   proton [extracellular space] + potassium [cytosol] → proton [cytosol] + potassium [extracellular space]
   Genes: g.29600.CDS.255 or g.29600.CDS.1228

477. malate-H+/na1[c]-lactate antiporter
   2 proton [extracellular space] + L-lactate [cytosol] + L-malate [extracellular space] + Sodium [cytosol] ⇌ 2 proton [cytosol] + L-lactate [extracellular space] + L-malate [cytosol] + Sodium [extracellular space]
   Genes: g.29600.CDS.53

478. L-lactate reversible transport reversible
   L-lactate [extracellular space] ⇌ L-lactate [cytosol]

479. L-lactate reversible transport in via proton symport irreversible
   proton [extracellular space] + L-lactate [extracellular space] → proton [cytosol] + L-lactate [cytosol]

480. Na+ lactate / malate H+ antiporter
   proton [cytosol] + D-lactate [extracellular space] + L-malate [cytosol] + Sodium [extracellular space] ⇌ proton [extracellular space] + D-lactate [cytosol] + L-malate [extracellular space] + Sodium [cytosol]
   Genes: g.29600.CDS.53

481. na1[c]/malate symporter
   L-malate [extracellular space] + Sodium [extracellular space] ⇌ L-malate [cytosol] + Sodium [cytosol]
   Genes: g.29600.CDS.53

482. magnesium transport via ABC system, EC 3.6.3.2
   ATP [cytosol] + Water [cytosol] + magnesium [extracellular space] → ADP [cytosol] + proton [cytosol] + magnesium [cytosol] + hydrogenphosphate [cytosol]

483. magnesium transport in/out via permease (no H+)
   magnesium [cytosol] ⇌ magnesium [extracellular space]
   Genes: g.29600.CDS.1063 or g.29600.CDS.1494

484. D-ribose transport out via ABC system
   ATP [cytosol] + Water [cytosol] + D-ribose [cytosol] → ADP [cytosol] + proton [cytosol] + hydrogenphosphate [cytosol] + D-ribose [extracellular space]
   Genes: unknown genes and g.29600.CDS.1638

485. D-ribose transport via ABC system, EC 3.6.3.17
   ATP [cytosol] + Water [cytosol] + D-ribose [extracellular space] → ADP [cytosol] + proton [cytosol] + hydrogenphosphate [cytosol] + D-ribose [cytosol]
   Genes: unknown genes and g.29600.CDS.1638 and unknown gene) or g.29600.CDS.1506

486. transport of D-Glucuronate N-(2-Methyl-3-Chloro-5-Hydroxyphenyl)-Anthranilic Acid
   N-(2-Methyl-3-Chloro-5-Hydroxyphenyl)-Anthranilic Acid [extracellular space] → N-(2-Methyl-3-Chloro-5-Hydroxyphenyl)-Anthranilic Acid [cytosol]
   Genes: 1121864.4.445_58.peg

487. beta-glucuronidase reaction product export N-(2-Methyl-3-Chloro-5-Hydroxyphenyl)-Anthranilic Acid
   N-(2-Methyl-3-Chloro-5-Hydroxyphenyl)-Anthranilic Acid [cytosol] → N-(2-Methyl-3-Chloro-5-Hydroxyphenyl)-Anthranilic Acid [extracellular space]

Subsystem: Transport, extracellular